Organism: Ananas comosus
Source: MapMan bin assignment (PLAZA 5.0)

Genes assigned to this bin (2):
- Aco015598
- Aco022513

MapMan bin: RNA processing > pre-mRNA splicing > spliceosome-associated non-snRNP factor activities > splicing factor (RS31/40/41)
Identifier: 16.2.6.3
Parent bin: RNA processing > pre-mRNA splicing > spliceosome-associated non-snRNP factor activities
